# Ch25h
Organism: Rattus norvegicus (translated from human by orthology)
Evidence: text mining, prediction, high-throughput screens or automatic expansion of pathway diagrams; not curated as such by hand
Identifier: Q4QQV7
Protein name: Cholesterol 25-hydroxylase

Text-mined or predicted regulation:
Atf3 (Cyclic AMP-dependent transcription factor ATF-3) induces transcription of Ch25h [ExTRI; PMID 22473958]
Transcription factors without a cited paper, each regulates transcription of Ch25h: E2f4, Ets1, Foxa1, Tal1 [PAZAR, DoRothEA confidence D]